A KEGG organism pathway
Organism: Eggerthella guodeyinii (Prokaryotes > Bacteria > Actinomycetota > Eggerthella)
The steps and any description are KEGG's general ones. This genome's genes are matched to them by orthology.

[Reaction sequence 1]
1) L-Aspartate => 4-Phospho-L-aspartate. ATP + L-Aspartate <=> ADP + 4-Phospho-L-aspartate (R00480, EC 2.7.2.4). Catalysed by aspartate kinase: GS424_015295.
2) 4-Phospho-L-aspartate => L-Aspartate 4-semialdehyde. L-Aspartate 4-semialdehyde + Orthophosphate + NADP+ <=> 4-Phospho-L-aspartate + NADPH + H+ (R02291, EC 1.2.1.11). Catalysed by aspartate-semialdehyde dehydrogenase: GS424_015290.
3) L-Aspartate 4-semialdehyde => (2S,4S)-4-Hydroxy-2,3,4,5-tetrahydrodipicolinate. L-Aspartate 4-semialdehyde + Pyruvate <=> (2S,4S)-4-Hydroxy-2,3,4,5-tetrahydrodipicolinate + H2O (R10147, EC 4.3.3.7). Catalysed by 4-hydroxy-tetrahydrodipicolinate synthase: dapA (GS424_008410), GS424_012270.
4) (2S,4S)-4-Hydroxy-2,3,4,5-tetrahydrodipicolinate => 2,3,4,5-Tetrahydrodipicolinate. 2,3,4,5-Tetrahydrodipicolinate + NAD+ + H2O <=> (2S,4S)-4-Hydroxy-2,3,4,5-tetrahydrodipicolinate + NADH + H+ (R04198, EC 1.17.1.8). Catalysed by 4-hydroxy-tetrahydrodipicolinate reductase: dapB (GS424_002635), GS424_008405. Alternatively: 2,3,4,5-Tetrahydrodipicolinate + NADP+ + H2O <=> (2S,4S)-4-Hydroxy-2,3,4,5-tetrahydrodipicolinate + NADPH + H+ (R04199, EC 1.17.1.8). Catalysed by 4-hydroxy-tetrahydrodipicolinate reductase: dapB, GS424_008405.
5) 2,3,4,5-Tetrahydrodipicolinate <=> LL-2,6-Diaminoheptanedioate. LL-2,6-Diaminoheptanedioate + 2-Oxoglutarate <=> 2,3,4,5-Tetrahydrodipicolinate + L-Glutamate + H2O (R07613, EC 2.6.1.83). Catalysed by LL-diaminopimelate aminotransferase: GS424_011925.
6) LL-2,6-Diaminoheptanedioate <=> meso-2,6-Diaminoheptanedioate (R02735, EC 5.1.1.7). Catalysed by diaminopimelate epimerase: GS424_011930.
7) meso-2,6-Diaminoheptanedioate => L-Lysine. meso-2,6-Diaminoheptanedioate <=> L-Lysine + CO2 (R00451, EC 4.1.1.20). Catalysed by diaminopimelate decarboxylase: lysA (GS424_001630).

[Reaction sequence 2 (genes listed for only part of it)]
1) L-Aspartate => 4-Phospho-L-aspartate. Reaction R00480 (GS424_015295), as in step 1 of reaction sequence 1.
2) 4-Phospho-L-aspartate => L-Aspartate 4-semialdehyde. Reaction R02291 (GS424_015290), as in step 2 of reaction sequence 1.
3) L-Aspartate 4-semialdehyde => (2S,4S)-4-Hydroxy-2,3,4,5-tetrahydrodipicolinate. Reaction R10147 (dapA, GS424_012270), as in step 3 of reaction sequence 1.
4) (2S,4S)-4-Hydroxy-2,3,4,5-tetrahydrodipicolinate => 2,3,4,5-Tetrahydrodipicolinate. Reaction R04198 (dapB, GS424_008405), as in step 4 of reaction sequence 1. Alternatively: Reaction R04199 (dapB, GS424_008405), as in step 4 of reaction sequence 1.
5) 2,3,4,5-Tetrahydrodipicolinate => N-Succinyl-2-L-amino-6-oxoheptanedioate. Reaction R04365. No gene is listed for this step.
6) N-Succinyl-2-L-amino-6-oxoheptanedioate <=> N-Succinyl-LL-2,6-diaminoheptanedioate. N-Succinyl-LL-2,6-diaminoheptanedioate + 2-Oxoglutarate <=> N-Succinyl-2-L-amino-6-oxoheptanedioate + L-Glutamate (R04475, EC 2.6.1.17). Catalysed by acetylornithine/N-succinyldiaminopimelate aminotransferase: GS424_013310.
7) N-Succinyl-LL-2,6-diaminoheptanedioate => LL-2,6-Diaminoheptanedioate. N-Succinyl-LL-2,6-diaminoheptanedioate + H2O <=> Succinate + LL-2,6-Diaminoheptanedioate (R02734, EC 3.5.1.18). Catalysed by succinyl-diaminopimelate desuccinylase: GS424_000730.
8) LL-2,6-Diaminoheptanedioate <=> meso-2,6-Diaminoheptanedioate. Reaction R02735 (GS424_011930), as in step 6 of reaction sequence 1.
9) meso-2,6-Diaminoheptanedioate => L-Lysine. Reaction R00451 (lysA), as in step 7 of reaction sequence 1.

[Further reactions]
* 2-Oxoadipate <=> L-2-Aminoadipate. L-2-Aminoadipate + 2-Oxoglutarate <=> 2-Oxoadipate + L-Glutamate (R01939, EC 2.6.1.39). Catalysed by 2-aminoadipate transaminase: GS424_017130.
* L-2-Amino-6-oxoheptanedioate <=> meso-2,6-Diaminoheptanedioate. meso-2,6-Diaminoheptanedioate + NADP+ + H2O <=> L-2-Amino-6-oxoheptanedioate + Ammonia + NADPH + H+ (R02755, EC 1.4.1.16). Catalysed by diaminopimelate dehydrogenase: GS424_012715.
* meso-2,6-Diaminoheptanedioate => UDP-N-acetylmuramoyl-L-alanyl-gamma-D-glutamyl-meso-2,6-diaminopimelate. ATP + UDP-N-acetylmuramoyl-L-alanyl-D-glutamate + meso-2,6-Diaminoheptanedioate <=> ADP + Orthophosphate + UDP-N-acetylmuramoyl-L-alanyl-gamma-D-glutamyl-meso-2,6-diaminopimelate (R02788, EC 6.3.2.13). Catalysed by UDP-N-acetylmuramoyl-L-alanyl-D-glutamate--2,6-diaminopimelate ligase: GS424_011890.
* UDP-N-acetylmuramoyl-L-alanyl-gamma-D-glutamyl-meso-2,6-diaminopimelate => UDP-N-acetylmuramoyl-L-alanyl-D-glutamyl-6-carboxy-L-lysyl-D-alanyl-D-alanine. ATP + UDP-N-acetylmuramoyl-L-alanyl-gamma-D-glutamyl-meso-2,6-diaminopimelate + D-Alanyl-D-alanine <=> ADP + Orthophosphate + UDP-N-acetylmuramoyl-L-alanyl-D-glutamyl-6-carboxy-L-lysyl-D-alanyl-D-alanine (R04617, EC 6.3.2.10). Catalysed by UDP-N-acetylmuramoyl-tripeptide--D-alanyl-D-alanine ligase: murF (GS424_011885).
* L-Homoserine <=> L-Aspartate 4-semialdehyde. L-Homoserine + NAD+ <=> L-Aspartate 4-semialdehyde + NADH + H+ (R01773, EC 1.1.1.3). Catalysed by homoserine dehydrogenase: GS424_001635.
* L-Homoserine <=> L-Aspartate 4-semialdehyde. L-Homoserine + NADP+ <=> L-Aspartate 4-semialdehyde + NADPH + H+ (R01775, EC 1.1.1.3). Catalysed by homoserine dehydrogenase: GS424_001635.

Name of this pathway: Lysine biosynthesis - Eggerthella guodeyinii
KEGG pathway egd00300
Class: Metabolism > Amino acid metabolism

[Modules complete in this genome]
* Lysine biosynthesis, DAP dehydrogenase pathway, aspartate => lysine (M00526)
* Lysine biosynthesis, DAP aminotransferase pathway, aspartate => lysine (M00527)
